# PS > lightreaction > cytochrome b6/f > cytochrome b6 (CYB6)

Organism: Eucalyptus grandis
Source: MapMan bin assignment (MapMan 3, Phytozome 201)

Genes assigned to this bin (1):
- EUGRSUZ_D01001

Identifier: 1.1.3.3
Parent bin: PS > lightreaction > cytochrome b6/f
